Organism: Neptunomonas concharum. Proteins placed by automatic annotation (unreviewed entries).

Member: 3-deoxy-8-phosphooctulonate synthase (EC 2.5.1.55). Genes: kdsA (F0U83_04755, A0A5P1R9V7)
  D-arabinose 5-phosphate + phosphoenolpyruvate + H2O = 3-deoxy-alpha-D-manno-2-octulosonate-8-phosphate + phosphate [RHEA:14053]
Member: Kdo2-lipid IVA acyltransferase (EC 2.3.1.241). Genes: lpxL (F0U83_01350, A0A5P1R854)
  an alpha-Kdo-(2->4)-alpha-Kdo-(2->6)-lipid IVA + a fatty acyl-[ACP] = an alpha-Kdo-(2->4)-alpha-Kdo-(2->6)-(acyl)-lipid IVA + holo-[ACP] [RHEA:69396]

Pathway: lipopolysaccharide biosynthesis (bacterial outer membrane biogenesis) in Neptunomonas concharum.
